A KEGG organism pathway
Organism: Pseudomonas salmasensis (Prokaryotes > Bacteria > other Gammaproteobacteria > Pseudomonas)
The steps and any description are KEGG's general ones. This genome's genes are matched to them by orthology.
Only part of this genome's gene assignments is listed here.

Genes:
- pnp (HU731_011425): polyribonucleotide nucleotidyltransferase [K00962; EC 2.7.7.8]
- ruvC (HU731_009800): crossover junction endodeoxyribonuclease RuvC [K01159; EC 3.1.21.10]
- dnaB (HU731_018700): replicative DNA helicase [K02314; EC 5.6.2.3]
- dnaG (HU731_013075): DNA primase [K02316; EC 2.7.7.101]
- polA (HU731_016465): DNA polymerase I [K02335; EC 2.7.7.7]
- dnaE (HU731_022395): DNA polymerase III subunit alpha [K02337; EC 2.7.7.7]
- dnaN (HU731_016090): DNA polymerase III subunit beta [K02338; EC 2.7.7.7]
- HU731_021380: DNA polymerase III subunit chi [K02339; EC 2.7.7.7]
- holA (HU731_012125): DNA polymerase III subunit delta [K02340; EC 2.7.7.7]
- HU731_008605: DNA polymerase III subunit delta' [K02341; EC 2.7.7.7]
- dnaQ (HU731_000680): DNA polymerase III subunit epsilon [K02342; EC 2.7.7.7]
- HU731_011980: 3'-5' exonuclease [K02342; EC 2.7.7.7]
- HU731_013260: 3'-5' exonuclease [K02342; EC 2.7.7.7]
- dnaX (HU731_007960): DNA polymerase III subunit gamma/tau [K02343; EC 2.7.7.7]
- HU731_026640: DNA topoisomerase III [K03169; EC 5.6.2.1]
- HU731_027360: DNA topoisomerase III [K03169; EC 5.6.2.1]
- ruvA (HU731_009795): Holliday junction branch migration protein RuvA [K03550]
- ruvB (HU731_009790): Holliday junction branch migration DNA helicase RuvB [K03551; EC 5.6.2.4]
- recA (HU731_021970): recombination protein RecA [K03553]
- recX (HU731_021975): regulatory protein [K03565]
- recD (HU731_011225): exodeoxyribonuclease V subunit alpha [K03581; EC 3.1.11.5]
- recB (HU731_011230): exodeoxyribonuclease V subunit beta [K03582; EC 3.1.11.5]
- recC (HU731_011235): exodeoxyribonuclease V subunit gamma [K03583; EC 3.1.11.5]
- recO (HU731_021420): DNA repair protein RecO (recombination protein O) [K03584]
- recF (HU731_016095): DNA replication and repair protein RecF [K03629]
- recN (HU731_011545): DNA repair protein RecN (Recombination protein N) [K03631]
- recQ (HU731_007420): DNA helicase RecQ [K03654; EC 5.6.2.4]
- HU731_017465: RecQ family ATP-dependent DNA helicase [K03654; EC 5.6.2.4]
- recG (HU731_015300): ATP-dependent DNA helicase RecG [K03655; EC 5.6.2.4]
- HU731_014240: UvrD-helicase domain-containing protein [K03657; EC 5.6.2.4]
- uvrD (HU731_015800): DNA helicase II [K03657; EC 5.6.2.4]
- HU731_018065: primosomal protein N' [K04066; EC 5.6.2.4]
- recR (HU731_007945): recombination protein RecR [K06187]
- recJ (HU731_010215): single-stranded-DNA-specific exonuclease [K07462; EC 3.1.-.-]

This pathway is Homologous recombination - Pseudomonas salmasensis.
KEGG pathway psam03440
Class: Genetic Information Processing > Replication and repair
